Organism: Cavia porcellus. Proteins placed by automatic annotation (unreviewed entries).

Sub-pathway: CTP from UDP
Step 2 of 2: CTP synthase (glutamine hydrolyzing) (EC 6.3.4.2). Genes: Ctps1 (H0V0R8), Ctps2 (H0VP48), CTPS2 (A0A286XAJ3)
  UTP + L-glutamine + ATP + H2O = CTP + L-glutamate + ADP + phosphate + 2 H(+) [RHEA:26426]

Pathway: CTP biosynthesis via de novo pathway (pyrimidine metabolism) in Cavia porcellus.
